# HECA
Organism: Homo sapiens
Evidence: text mining, prediction, high-throughput screens or automatic expansion of pathway diagrams; not curated as such by hand
Identifier: Q9UBI9
Protein name: Headcase protein homolog

Text-mined or predicted regulation:
Transcription factors without a cited paper, each regulates transcription of HECA: CEBPA, CTCF, E2F1, E2F4, EGR1, ETS1, GATA3, SPI1, STAT1, TFAP2C [PAZAR, DoRothEA confidence D]; STAT5B [ReMap, DoRothEA confidence D]